Organism: Atlantisia rogersi. Proteins placed by automatic annotation (unreviewed entries).

Sub-pathway: acetoacetate from (S)-3-hydroxy-3-methylglutaryl-CoA
Step 1 of 1: hydroxymethylglutaryl-CoA lyase (EC 4.1.3.4). Genes: Hmgcl (ATLROG_R01619, A0A7L3W2Y4)
  (3S)-3-hydroxy-3-methylglutaryl-CoA = acetoacetate + acetyl-CoA [RHEA:24404]

Pathway: (S)-3-hydroxy-3-methylglutaryl-CoA degradation (metabolic intermediate metabolism) in Atlantisia rogersi.
